Pathway: Glyoxylate and dicarboxylate metabolism - Weissella confusa
KEGG pathway wcf00630
Organism: Weissella confusa (Prokaryotes > Bacteria > Bacilli > Weissella)
Genes are placed on KEGG's reference pathway by orthology. The organism may not use every step.
Class: Metabolism > Carbohydrate metabolism

[Reactions]
Hydrogen peroxide => Oxygen. 2 Hydrogen peroxide <=> Oxygen + 2 H2O (R00009, EC 1.11.1.6). Catalysed by catalase: C6P13_04345.
Glycine => L-Serine. 5,10-Methylenetetrahydrofolate + Glycine + H2O <=> Tetrahydrofolate + L-Serine (R00945, EC 2.1.2.1). Catalysed by glycine hydroxymethyltransferase: glyA (C6P13_01185).
L-Glutamate => L-Glutamine. ATP + L-Glutamate + Ammonia <=> ADP + Orthophosphate + L-Glutamine (R00253, EC 6.3.1.2). Catalysed by glutamine synthetase: glnA (C6P13_02245).
D-Glycerate => 2-Phospho-D-glycerate. D-Glycerate + ATP <=> 2-Phospho-D-glycerate + ADP (R08572, EC 2.7.1.165). Catalysed by glycerate 2-kinase: C6P13_04100.
